A KEGG organism pathway
Organism: Bartonella vinsonii subsp. berkhoffii (Prokaryotes > Bacteria > Alphaproteobacteria > Bartonella)
The steps and any description are KEGG's general ones. This genome's genes are matched to them by orthology.

Interactions and regulation (reference wiring, genes placed by orthology)
  Key: -> activation, -| inhibition, => induced expression, =| repressed expression, --- binding, -+- dissociation, ..> indirect effect, -/- lost interaction, ... state change.
  beta-Lactam antibiotics -| mrcA1/mrcA2; ftsI; the complex of acrD + tolC

Genes
  acrD (BVwin_01230): acriflavin resistance protein [K18138]
  tolC (BVwin_09400): type I secretion outer membrane protein TolC [K12340]
  mrcA1 (BVwin_04070): penicillin-binding protein [K05366; EC 2.4.99.28, 3.4.16.4]
  mrcA2 (BVwin_07740): penicillin-binding protein [K05366; EC 2.4.99.28, 3.4.16.4]
  ftsI (BVwin_09680): penicillin-binding protein [K03587; EC 3.4.16.4]

The pathway described above: beta-Lactam resistance - Bartonella vinsonii subsp. berkhoffii
KEGG pathway bvn01501
Class: Human Diseases > Drug resistance: antimicrobial

The beta-lactam antibiotics are the most widely used group of antibiotics, which exert their effect by interfering with the structural crosslinking of peptidoglycans in bacterial cell walls. Over the past decades, a rapid increase in the number of beta-lactam-resistant clinical isolates is observed. Bacterial resistance to beta-lactam antibiotics can be achieved by any of the following strategies: producing inactivating enzymes called beta-lactamases, altering the beta-lactam targets of penicillin-binding proteins (PBPs), reducing transport of beta-lactams into the periplasmic space via changes in porins, and using the mechanisms for exclusion of beta-lactams by way of efflux pumps. Resistance may result from intrinsic properties of organisms, through gene mutations, and through plasmid- and transposon-specified genes.
